A KEGG organism pathway
Organism: Xanthomonas indica (Prokaryotes > Bacteria > other Gammaproteobacteria > Xanthomonas)
Genes are placed on KEGG's reference pathway by orthology. The organism may not use every step.
Only part of this genome's gene assignments is listed here.

## Reactions
  L-Glutamate => L-Glutamyl 5-phosphate. ATP + L-Glutamate <=> ADP + L-Glutamyl 5-phosphate (R00239, EC 2.7.2.11). Catalysed by glutamate 5-kinase: proB (Q7W82_11105).

This pathway is Carbapenem biosynthesis - Xanthomonas indica.
KEGG pathway xin00332
Class: Metabolism > Biosynthesis of other secondary metabolites

Carbapenems are broad-spectrum beta-lactam antibiotics, which are often considered as the antibiotics of last resort. A naturally occurring carbapenem, thienamycin, was first discovered in Streptomyces cattleya. This diagram shows how a simple carbapenem, carbapenem-3-carboxylate, is synthesized from malonyl-CoA and pyrroline-5-carboxylate. For structurally complex carbapenems, such as thienamycin, olivanic acid, epi-thienamycin and carbapenems of the OA-6129 group, uncertainty remains about the mechanism and timing for the inversion of the C-5 carbapenam bridgehead, the desaturation of the C-2/C-3 bond and the attachment of the C-2 and C-6 side chains.
